A KEGG organism pathway
Organism: Enterococcus devriesei (Prokaryotes > Bacteria > Bacilli > Enterococcus)
The steps and any description are KEGG's general ones. This genome's genes are matched to them by orthology.
Only part of this genome's gene assignments is listed here.

Reaction sequence 1
Step 1: D-Galactose <=> alpha-D-Galactose (R10619, EC 5.1.3.3). Catalysed by aldose 1-epimerase: AAEO79_14510, AAEO79_14930.
Step 2: alpha-D-Galactose => alpha-D-Galactose 1-phosphate. ATP + alpha-D-Galactose <=> ADP + alpha-D-Galactose 1-phosphate (R01092, EC 2.7.1.6). Catalysed by galactokinase: AAEO79_14925.
Step 3: alpha-D-Galactose 1-phosphate + UDP-glucose <=> UDP-alpha-D-galactose + D-Glucose 1-phosphate. UDP-glucose + alpha-D-Galactose 1-phosphate <=> D-Glucose 1-phosphate + UDP-alpha-D-galactose (R00955, EC 2.7.7.12). Catalysed by UDPglucose--hexose-1-phosphate uridylyltransferase: galT (AAEO79_08360).
Step 4: UDP-alpha-D-galactose <=> UDP-glucose. UDP-glucose <=> UDP-alpha-D-galactose (R00291, EC 5.1.3.2). Catalysed by UDP-glucose 4-epimerase: galE (AAEO79_08365), AAEO79_08830.

Further reactions
* D-Galactonate => 2-Dehydro-3-deoxy-D-galactonate. D-Galactonate <=> 2-Dehydro-3-deoxy-D-galactonate + H2O (R03033, EC 4.2.1.6). Catalysed by galactonate dehydratase: dgoD (AAEO79_15660).
* D-Tagatose 6-phosphate <=> D-Tagatose 1,6-bisphosphate. D-Tagatose 6-phosphate + ATP <=> D-Tagatose 1,6-bisphosphate + ADP (R03236, EC 2.7.1.11, 2.7.1.144). Catalysed by 6-phosphofructokinase 1: pfkA (AAEO79_07705); tagatose 6-phosphate kinase: AAEO79_02570, lacC (AAEO79_14630).
* D-Tagatose 1,6-bisphosphate <=> Glycerone phosphate + D-Glyceraldehyde 3-phosphate (R01069, EC 4.1.2.40). Catalysed by tagatose 1,6-diphosphate aldolase: lacD (AAEO79_02565), lacD (AAEO79_06005), AAEO79_07800, lacD (AAEO79_13125), lacD (AAEO79_14635).
* D-Tagatose 6-phosphate <=> D-Tagatose 1,6-bisphosphate. CTP + D-Tagatose 6-phosphate <=> CDP + D-Tagatose 1,6-bisphosphate (R03237, EC 2.7.1.11). Catalysed by 6-phosphofructokinase 1: pfkA.
* D-Tagatose 6-phosphate <=> D-Tagatose 1,6-bisphosphate. UTP + D-Tagatose 6-phosphate <=> UDP + D-Tagatose 1,6-bisphosphate (R03238, EC 2.7.1.11). Catalysed by 6-phosphofructokinase 1: pfkA.
* D-Tagatose 6-phosphate <=> D-Tagatose 1,6-bisphosphate. ITP + D-Tagatose 6-phosphate <=> IDP + D-Tagatose 1,6-bisphosphate (R03239, EC 2.7.1.11). Catalysed by 6-phosphofructokinase 1: pfkA.
* Galactitol => Galactitol 1-phosphate. Galactitol + Protein N(pi)-phospho-L-histidine <=> Galactitol 1-phosphate + Protein histidine (R05570, EC 2.7.1.200). Catalysed by galactitol PTS system EIIA component: AAEO79_00145, AAEO79_00175, AAEO79_05985, AAEO79_15675; galactitol PTS system EIIB component: AAEO79_00150, AAEO79_00180, gatB (AAEO79_05960), gatB (AAEO79_05990), AAEO79_15670.
* alpha-D-Glucose <=> alpha-D-Glucose 6-phosphate. ATP + alpha-D-Glucose <=> ADP + alpha-D-Glucose 6-phosphate (R01786, EC 2.7.1.2). Catalysed by glucokinase: AAEO79_08390.
* Lactose => Lactose 6'-phosphate. Protein N(pi)-phospho-L-histidine + Lactose <=> Protein histidine + Lactose 6'-phosphate (R04393, EC 2.7.1.207). Catalysed by lactose PTS system EIIA component: AAEO79_06060; lactose PTS system EIICB component: AAEO79_06065.
* Lactose 6'-phosphate => D-Galactose 6-phosphate. Lactose 6'-phosphate + H2O <=> beta-D-Glucose + D-Galactose 6-phosphate (R03256, EC 3.2.1.85). Catalysed by 6-phospho-beta-galactosidase: lacG (AAEO79_06055).
* D-Galactose 6-phosphate <=> D-Tagatose 6-phosphate (R03240, EC 5.3.1.26). Catalysed by galactose-6-phosphate isomerase: lacA (AAEO79_14620), lacB (AAEO79_14625).
* Galactan => D-Galactose. Galactan + H2O <=> D-Galactose + Galactan (R01105, EC 3.2.1.23). Catalysed by beta-galactosidase: AAEO79_02580.
* alpha-D-Galactosyl-(1->3)-1D-myo-inositol <=> D-Galactose + myo-Inositol. alpha-D-Galactosyl-(1->3)-1D-myo-inositol + H2O <=> myo-Inositol + D-Galactose (R01194, EC 3.2.1.22). Catalysed by alpha-galactosidase: AAEO79_15530, AAEO79_15590.
* Raffinose => Sucrose. Raffinose + H2O <=> D-Galactose + Sucrose (R01103, EC 3.2.1.22). Catalysed by alpha-galactosidase: AAEO79_15530, AAEO79_15590.
* Sucrose => D-Glucose + D-Fructose. Sucrose + H2O <=> D-Fructose + D-Glucose (R00801, EC 3.2.1.10, 3.2.1.20, 3.2.1.26). Catalysed by oligo-1,6-glucosidase: AAEO79_01405; alpha-glucosidase: AAEO79_01205, AAEO79_14535; beta-fructofuranosidase: AAEO79_01390, AAEO79_14550, AAEO79_15605.
* Raffinose => Melibiose. Raffinose + H2O <=> Melibiose + D-Fructose (R02410, EC 3.2.1.26). Catalysed by beta-fructofuranosidase: AAEO79_01390, AAEO79_14550, AAEO79_15605.
* Melibiose => D-Galactose + D-Glucose. Melibiose + H2O <=> D-Galactose + D-Glucose (R01101, EC 3.2.1.22). Catalysed by alpha-galactosidase: AAEO79_15530, AAEO79_15590.
* Stachyose => D-Galactose + Raffinose. Stachyose + H2O <=> Raffinose + D-Galactose (R03634, EC 3.2.1.22). Catalysed by alpha-galactosidase: AAEO79_15530, AAEO79_15590.
* Stachyose => D-Gal alpha 1->6D-Gal alpha 1->6D-Glucose. Stachyose + H2O <=> D-Gal alpha 1->6D-Gal alpha 1->6D-Glucose + D-Fructose (R03635, EC 3.2.1.26). Catalysed by beta-fructofuranosidase: AAEO79_01390, AAEO79_14550, AAEO79_15605.
* D-Gal alpha 1->6D-Gal alpha 1->6D-Glucose => Melibiose + D-Galactose. D-Gal alpha 1->6D-Gal alpha 1->6D-Glucose + H2O <=> D-Galactose + Melibiose (R05549, EC 3.2.1.22). Catalysed by alpha-galactosidase: AAEO79_15530, AAEO79_15590.
* D-Glucose 1-phosphate <=> UDP-glucose. UTP + D-Glucose 1-phosphate <=> Diphosphate + UDP-glucose (R00289, EC 2.7.7.9). Catalysed by UTP--glucose-1-phosphate uridylyltransferase: galU (AAEO79_03120).
* D-Glucose 1-phosphate <=> alpha-D-Glucose 6-phosphate (R00959, EC 5.4.2.2). Catalysed by phosphoglucomutase: AAEO79_03220.
* 3-beta-D-Galactosyl-sn-glycerol <=> Glycerol + D-Galactose. 3-beta-D-Galactosyl-sn-glycerol + H2O <=> D-Galactose + Glycerol (R01104, EC 3.2.1.22). Catalysed by alpha-galactosidase: AAEO79_15530, AAEO79_15590.
* Epimelibiose <=> D-Mannose + D-Galactose. Epimelibiose + H2O <=> D-Mannose + D-Galactose (R01329, EC 3.2.1.22). Catalysed by alpha-galactosidase: AAEO79_15530, AAEO79_15590.
* Melibiitol <=> D-Sorbitol + D-Galactose. Melibiitol + H2O <=> D-Sorbitol + D-Galactose (R02926, EC 3.2.1.22). Catalysed by alpha-galactosidase: AAEO79_15530, AAEO79_15590.
* D-Galactosamine 6-phosphate => D-Tagatose 6-phosphate. D-Galactosamine 6-phosphate + H2O <=> D-Tagatose 6-phosphate + Ammonia (R08365, EC 3.5.99.-). Catalysed by D-galactosamine 6-phosphate deaminase/isomerase: agaS (AAEO79_02560).

This pathway is Galactose metabolism - Enterococcus devriesei.
KEGG pathway ede00052
Class: Metabolism > Carbohydrate metabolism

Modules complete in this genome
* Galactose degradation, Leloir pathway, galactose => alpha-D-glucose-1P (M00632)
* UDP-Gal biosynthesis, Gal => UDP-Gal (M00554)
